PpGpp biosynthesis in Catellatospora citrea

Class: Purine metabolism. Proteins placed by automatic annotation (unreviewed entries).

Sub-pathway: ppGpp from GTP
Step 1 of 2: GTP diphosphokinase (EC 2.7.6.5). Genes: relA (Cci01nite_48960, A0A8J3KHA9)
  GTP + ATP = guanosine 3'-diphosphate 5'-triphosphate + AMP [RHEA:22088]
